Pathway: Folate transport and metabolism - Xanthomonas bundabergensis
KEGG pathway xbn04981
Organism: Xanthomonas bundabergensis (Prokaryotes > Bacteria > other Gammaproteobacteria > Xanthomonas)
The steps and any description are KEGG's general ones. This genome's genes are matched to them by orthology.
Only part of this genome's gene assignments is listed here.
Class: Organismal Systems > Digestive system

## Genes
* mmuM (AB3X10_15235): homocysteine S-methyltransferase [K00547; EC 2.1.1.10]
* metH (AB3X10_10140): methionine synthase [K00548; EC 2.1.1.13]
* glyA (AB3X10_18680): glycine hydroxymethyltransferase [K00600; EC 2.1.2.1]
